Ligand: ntn4
Organism: Xenopus tropicalis

Receptors in cell-cell communication lists:
- dcc: listed by ConnectomeDB2025; inferred from the human pair; PMID 17174565
- itga6: listed by ConnectomeDB2025; inferred from the human pair; PMID 21799154
- itgb1: listed by ConnectomeDB2025; inferred from the human pair; PMID 21799154
- neo1: listed by ConnectomeDB2025; inferred from the human pair; PMID 18719102
- unc5a: listed by ConnectomeDB2025; inferred from the human pair; PMID 17174565
- unc5b: listed by ConnectomeDB2025; inferred from the human pair; PMID 18719102